Organism: Sulfurospirillum deleyianum DSM 6946. Proteins placed by automatic annotation (unreviewed entries).

Member: phosphatidylglycerol--prolipoprotein diacylglyceryl transferase (EC 2.5.1.145). Genes: lgt (Sdel_0393, D1AZG3)
  L-cysteinyl-[prolipoprotein] + a 1,2-diacyl-sn-glycero-3-phospho-(1'-sn-glycerol) = an S-1,2-diacyl-sn-glyceryl-L-cysteinyl-[prolipoprotein] + sn-glycerol 1-phosphate + H(+) [RHEA:56712]

Pathway: lipoprotein biosynthesis (diacylglyceryl transfer) (protein modification) in Sulfurospirillum deleyianum DSM 6946.
